Methane metabolism in Helicobacter burdigaliensis
Subsystem of 2315334.3 (emmamglass/ProbioticsAndWomensHealth), a genome-scale metabolic model of Helicobacter burdigaliensis. It holds 6 reactions and 8 genes.
The model file names no subsystems; reactions are grouped by the subsystem or pathway that their identifiers have in BiGG, VMH, KEGG or MetaCyc, so a group may be only a fragment of its pathway.
The model names genes by KEGG entries, such as had:CDV25_08940. These are probably homologs, not this organism's own genes.

reaction | equation | compartment | EC | gene rule | PMID
5,10-methylenetetrahydromethanopterin:glycine hydroxymethyltransferase | H4MPT + L-Serine ⇌ 5,10-Methylenetetrahydromethanopterin + H2O + Glycine | cytosol | 2.1.2.-, 2.1.2.1 | had:CDV25_08940 | -
Formate dehydrogenase (NADP+) | NADP + Formate → NADPH + CO2 | cytosol | 1.17.1.10, 1.2.1.43 | chy:CHY_0733 or gme:Gmet_3022 | -
Hydrogen:Coenzyme F420 Oxidoreductase | Coenzyme F420 + H+ + H2 ⇌ Reduced coenzyme F420 | cytosol | 1.12.98.1 | mvn:Mevan_0074 | -
carbon-monoxide,water:ferredoxin oxidoreductase | CO2 + 3 H+ + Reducedferredoxin ⇌ H2O + CO + Oxidizedferredoxin | cytosol | 1.2.7.4 | dsy:DSY2629 or ddl:Desdi_0654 | -
Fructose-Bisphosphate Aldolase, Putative | Glycerone-phosphate + Glyceraldehyde3-phosphate ⇌ D-fructose-1,6-bisphosphate | cytosol | 4.1.2.13 | had:CDV25_01550 | -
Fructose-1,6-Bisphosphatase, Putative / D-Fructose-1,6-Bisphosphate 1-Phosphohydrolase, Putative / Fbpase, Putative | D-fructose-1,6-bisphosphate + H2O ⇌ D-fructose-6-phosphate + Phosphate | cytosol | 3.1.3.11 | had:CDV25_07750 | -

Genes: had:CDV25_08940, had:CDV25_07750, chy:CHY_0733, gme:Gmet_3022, mvn:Mevan_0074, dsy:DSY2629, ddl:Desdi_0654, had:CDV25_01550